MapMan bin: Cellular respiration > oxidative phosphorylation > cytochrome c oxidase complex > plant-specific components > component Cox-X2
Species: Oryza sativa Japonica Group
Database: MapMan bin assignment (MapMan store resource 541)
Identifier: 2.4.5.2.2
Parent bin: Cellular respiration > oxidative phosphorylation > cytochrome c oxidase complex > plant-specific components

Genes assigned to this bin (5):
LOC112936887, LOC4329943, LOC4336285, LOC4339914, LOC4339919
